Peptidoglycan biosynthesis in Salipiger abyssi

Class: Cell wall biogenesis. Proteins placed by automatic annotation (unreviewed entries).

Member: UDP-N-acetylmuramate dehydrogenase (EC 1.3.1.98). Genes: murB (Ga0080574_TMP1181, A0A1P8UQ39), murB (Ga0080574_TMP5029, A0A1P8V0Z8)
  UDP-N-acetyl-alpha-D-muramate + NADP(+) = UDP-N-acetyl-3-O-(1-carboxyvinyl)-alpha-D-glucosamine + NADPH + H(+) [RHEA:12248]
Member: glutamate racemase (EC 5.1.1.3). Genes: murI (Ga0080574_TMP3975, A0A1P8UY50)
  L-glutamate = D-glutamate [RHEA:12813]
Member: UDP-N-acetylmuramoyl-L-alanine--D-glutamate ligase (EC 6.3.2.9). Genes: murD (Ga0080574_TMP1189, A0A1P8UQ51)
  UDP-N-acetyl-alpha-D-muramoyl-L-alanine + D-glutamate + ATP = UDP-N-acetyl-alpha-D-muramoyl-L-alanyl-D-glutamate + ADP + phosphate + H(+) [RHEA:16429]
Member: UDP-N-acetylglucosamine 1-carboxyvinyltransferase (EC 2.5.1.7). Genes: murA (Ga0080574_TMP1065, A0A1P8UPS9)
  phosphoenolpyruvate + UDP-N-acetyl-alpha-D-glucosamine = UDP-N-acetyl-3-O-(1-carboxyvinyl)-alpha-D-glucosamine + phosphate [RHEA:18681]
Member: UDP-N-acetylmuramate--L-alanine ligase (EC 6.3.2.8). Genes: murC (Ga0080574_TMP1184, A0A1P8UQ90)
  UDP-N-acetyl-alpha-D-muramate + L-alanine + ATP = UDP-N-acetyl-alpha-D-muramoyl-L-alanine + ADP + phosphate + H(+) [RHEA:23372]
Member: UDP-N-acetylmuramoyl-L-alanyl-D-glutamate--2,6-diaminopimelate ligase (EC 6.3.2.13). Genes: murE (Ga0080574_TMP1192, A0A1P8UQ47)
  UDP-N-acetyl-alpha-D-muramoyl-L-alanyl-D-glutamate + meso-2,6-diaminopimelate + ATP = UDP-N-acetyl-alpha-D-muramoyl-L-alanyl-gamma-D-glutamyl-meso-2,6-diaminopimelate + ADP + phosphate + H(+) [RHEA:23676]
Member: peptidoglycan glycosyltransferase (EC 2.4.99.28). Genes: Ga0080574_TMP2861 (A0A1P8UUX3), mtgA (Ga0080574_TMP2893, A0A1P8UV03), Ga0080574_TMP2901 (A0A1P8UV15), mrdB (Ga0080574_TMP3185, A0A1P8UVV0), Ga0080574_TMP4611 (A0A1P8UZY9)
  [GlcNAc-(1->4)-Mur2Ac(oyl-L-Ala-gamma-D-Glu-L-Lys-D-Ala-D-Ala)](n)-di-trans,octa-cis-undecaprenyl diphosphate + beta-D-GlcNAc-(1->4)-Mur2Ac(oyl-L-Ala-gamma-D-Glu-L-Lys-D-Ala-D-Ala)-di-trans,octa-cis-undecaprenyl diphosphate = [GlcNAc-(1->4)-Mur2Ac(oyl-L-Ala-gamma-D-Glu-L-Lys-D-Ala-D-Ala)](n+1)-di-trans,octa-cis-undecaprenyl diphosphate + di-trans,octa-cis-undecaprenyl diphosphate + H(+) [RHEA:23708]
Member: UDP-N-acetylmuramoyl-tripeptide--D-alanyl-D-alanine ligase (EC 6.3.2.10). Genes: murF (Ga0080574_TMP1191, A0A1P8UQ49)
  D-alanyl-D-alanine + UDP-N-acetyl-alpha-D-muramoyl-L-alanyl-gamma-D-glutamyl-meso-2,6-diaminopimelate + ATP = UDP-N-acetyl-alpha-D-muramoyl-L-alanyl-gamma-D-glutamyl-meso-2,6-diaminopimeloyl-D-alanyl-D-alanine + ADP + phosphate + H(+) [RHEA:28374]
Member: phospho-N-acetylmuramoyl-pentapeptide-transferase (EC 2.7.8.13). Genes: mraY (Ga0080574_TMP1190, A0A1P8UQ46)
  UDP-N-acetyl-alpha-D-muramoyl-L-alanyl-gamma-D-glutamyl-meso-2,6-diaminopimeloyl-D-alanyl-D-alanine + di-trans,octa-cis-undecaprenyl phosphate = di-trans,octa-cis-undecaprenyl diphospho-N-acetyl-alpha-D-muramoyl-L-alanyl-D-glutamyl-meso-2,6-diaminopimeloyl-D-alanyl-D-alanine + UMP [RHEA:28386]
Member: undecaprenyldiphospho-muramoylpentapeptide beta-N-acetylglucosaminyltransferase (EC 2.4.1.227). Genes: murG (Ga0080574_TMP1185, A0A1P8UQ48)
  di-trans,octa-cis-undecaprenyl diphospho-N-acetyl-alpha-D-muramoyl-L-alanyl-D-glutamyl-meso-2,6-diaminopimeloyl-D-alanyl-D-alanine + UDP-N-acetyl-alpha-D-glucosamine = di-trans,octa-cis-undecaprenyl diphospho-[N-acetyl-alpha-D-glucosaminyl-(1->4)]-N-acetyl-alpha-D-muramoyl-L-alanyl-D-glutamyl-meso-2,6-diaminopimeloyl-D-alanyl-D-alanine + UDP + H(+) [RHEA:31227]
Other members. Genes: Ga0080574_TMP608 (A0A1P8UNH8), Ga0080574_TMP606 (A0A1P8UNI0), Ga0080574_TMP646 (A0A1P8UNL8), Ga0080574_TMP784 (A0A1P8UP40), Ga0080574_TMP1218 (A0A1P8UQ80), murJ (Ga0080574_TMP1610, A0A1P8UR95), Ga0080574_TMP2260 (A0A1P8UT56), Ga0080574_TMP2258 (A0A1P8UT72), Ga0080574_TMP2373 (A0A1P8UTJ7), Ga0080574_TMP3027 (A0A1P8UVE2), Ga0080574_TMP3025 (A0A1P8UVF0), Ga0080574_TMP3091 (A0A1P8UVL1), Ga0080574_TMP3643 (A0A1P8UX58), Ga0080574_TMP4472 (A0A1P8UZL6), Ga0080574_TMP4658 (A0A1P8V017)
